# Glycolysis / Gluconeogenesis - Clostridium neonatale
KEGG pathway cnn00010
Organism: Clostridium neonatale (Prokaryotes > Bacteria > Clostridia > Clostridium)
Genes are placed on KEGG's reference pathway by orthology. The organism may not use every step.
Class: Metabolism > Carbohydrate metabolism

Glycolysis is the process of converting glucose into pyruvate and generating small amounts of ATP (energy) and NADH (reducing power). It is a central pathway that produces important precursor metabolites: six-carbon compounds of glucose-6P and fructose-6P and three-carbon compounds of glycerone-P, glyceraldehyde-3P, glycerate-3P, phosphoenolpyruvate, and pyruvate. Acetyl-CoA, another important precursor metabolite, is produced by oxidative decarboxylation of pyruvate. When the enzyme genes of this pathway are examined in completely sequenced genomes, the reaction steps of three-carbon compounds from glycerone-P to pyruvate form a conserved core module, which is found in almost all organisms and which sometimes contains operon structures in bacterial genomes. Gluconeogenesis is a synthesis pathway of glucose from noncarbohydrate precursors. It is essentially a reversal of glycolysis with minor variations of alternative paths.

Glycolysis (Embden-Meyerhof pathway), glucose => pyruvate (module M00001, complete in this genome)
1) alpha-D-Glucose => alpha-D-Glucose 6-phosphate. ATP + alpha-D-Glucose <=> ADP + alpha-D-Glucose 6-phosphate (R01786, EC 2.7.1.2). Catalysed by glucokinase: CNEO_0971, CNEO_4490.
2) alpha-D-Glucose 6-phosphate <=> D-Fructose 6-phosphate (R13199, EC 5.3.1.9). Catalysed by glucose-6-phosphate isomerase: pgi (CNEO_0456).
3) D-Fructose 6-phosphate => D-Fructose 1,6-bisphosphate. ATP + D-Fructose 6-phosphate <=> ADP + D-Fructose 1,6-bisphosphate (R00756, EC 2.7.1.11). Catalysed by 6-phosphofructokinase 1: pfk (CNEO_4439); ATP-dependent phosphofructokinase / diphosphate-dependent phosphofructokinase: CNEO_1081, pfk (CNEO_3539).
4) D-Fructose 1,6-bisphosphate <=> Glycerone phosphate + D-Glyceraldehyde 3-phosphate (R01068, EC 4.1.2.13). Catalysed by fructose-bisphosphate aldolase, class II: fba (CNEO_2548).
5) Glycerone phosphate <=> D-Glyceraldehyde 3-phosphate. D-Glyceraldehyde 3-phosphate <=> Glycerone phosphate (R01015, EC 5.3.1.1). Catalysed by triosephosphate isomerase (TIM): tpi (CNEO_1026).
6) D-Glyceraldehyde 3-phosphate <=> 3-Phospho-D-glyceroyl phosphate. D-Glyceraldehyde 3-phosphate + Orthophosphate + NAD+ <=> 3-Phospho-D-glyceroyl phosphate + NADH + H+ (R01061, EC 1.2.1.12). Catalysed by glyceraldehyde 3-phosphate dehydrogenase (phosphorylating): gap (CNEO_1024).
7) 3-Phospho-D-glyceroyl phosphate <=> 3-Phospho-D-glycerate. ATP + 3-Phospho-D-glycerate <=> ADP + 3-Phospho-D-glyceroyl phosphate (R01512, EC 2.7.2.3). Catalysed by phosphoglycerate kinase: pgk (CNEO_1025).
8) 3-Phospho-D-glycerate <=> 2-Phospho-D-glycerate. 2-Phospho-D-glycerate <=> 3-Phospho-D-glycerate (R01518, EC 5.4.2.11, 5.4.2.12). Catalysed by 2,3-bisphosphoglycerate-dependent phosphoglycerate mutase: gpm (CNEO_1247), gpm (CNEO_1350); 2,3-bisphosphoglycerate-independent phosphoglycerate mutase: gmp (CNEO_1027).
9) 2-Phospho-D-glycerate <=> Phosphoenolpyruvate. 2-Phospho-D-glycerate <=> Phosphoenolpyruvate + H2O (R00658, EC 4.2.1.11). Catalysed by enolase 1/2/3: eno (CNEO_1029).
10) Phosphoenolpyruvate => Pyruvate. ATP + Pyruvate <=> ADP + Phosphoenolpyruvate (R00200, EC 2.7.1.40). Catalysed by pyruvate kinase: pyk (CNEO_0700), pyk (CNEO_4438).

Further reactions
* Pyruvate <=> Acetyl-CoA. 2 Reduced ferredoxin + Acetyl-CoA + CO2 + 2 H+ <=> 2 Oxidized ferredoxin + Pyruvate + CoA (R01196, EC 1.2.7.1, 1.2.7.11). Catalysed by 2-oxoglutarate/2-oxoacid ferredoxin oxidoreductase subunit alpha: CNEO_0683; 2-oxoglutarate/2-oxoacid ferredoxin oxidoreductase subunit beta: CNEO_0682; pyruvate-ferredoxin/flavodoxin oxidoreductase: CNEO_2400, pfo (CNEO_3894).
* alpha-D-Glucose <=> beta-D-Glucose (R01602, EC 5.1.3.3). Catalysed by aldose 1-epimerase: galM (CNEO_3976).
* beta-D-Glucose => beta-D-Glucose 6-phosphate. ATP + beta-D-Glucose <=> ADP + beta-D-Glucose 6-phosphate (R01600, EC 2.7.1.2). Catalysed by glucokinase: CNEO_0971, CNEO_4490.
* alpha-D-Glucose 6-phosphate <=> beta-D-Glucose 6-phosphate (R02739, EC 5.3.1.9). Catalysed by glucose-6-phosphate isomerase: pgi.
* alpha-D-Glucose 6-phosphate <=> beta-D-Fructose 6-phosphate (R02740, EC 5.3.1.9). Catalysed by glucose-6-phosphate isomerase: pgi.
* D-Fructose 6-phosphate <=> D-Fructose 1,6-bisphosphate. Diphosphate + D-Fructose 6-phosphate <=> Orthophosphate + D-Fructose 1,6-bisphosphate (R00764, EC 2.7.1.90). Catalysed by ATP-dependent phosphofructokinase / diphosphate-dependent phosphofructokinase: CNEO_1081, pfk.
* D-Glyceraldehyde 3-phosphate => 3-Phospho-D-glycerate. D-Glyceraldehyde 3-phosphate + NADP+ + H2O <=> 3-Phospho-D-glycerate + NADPH + H+ (R01058, EC 1.2.1.9). Catalysed by glyceraldehyde-3-phosphate dehydrogenase (NADP+): gapN (CNEO_1360).
* Pyruvate <=> Phosphoenolpyruvate. ATP + Pyruvate + Orthophosphate <=> AMP + Phosphoenolpyruvate + Diphosphate (R00206, EC 2.7.9.1). Catalysed by pyruvate, orthophosphate dikinase: ppdK (CNEO_3752).
* Acetaldehyde <=> Acetate. Acetaldehyde + NAD+ + H2O <=> Acetate + NADH + H+ (R00710, EC 1.2.1.3). Catalysed by aldehyde dehydrogenase (NAD+): CNEO_2240, ald (CNEO_2737).
* (S)-Lactate <=> Pyruvate. (S)-Lactate + NAD+ <=> Pyruvate + NADH + H+ (R00703, EC 1.1.1.27). Catalysed by L-lactate dehydrogenase: ldh (CNEO_2377), ldh (CNEO_2502), ldh (CNEO_3523), ldh (CNEO_3977).
* Ethanol <=> Acetaldehyde. Ethanol + NAD+ <=> Acetaldehyde + NADH + H+ (R00754, EC 1.1.1.1). Catalysed by alcohol dehydrogenase: CNEO_3234; acetaldehyde dehydrogenase / alcohol dehydrogenase: adhE (CNEO_2261).
* D-Glucose 1-phosphate <=> alpha-D-Glucose 6-phosphate (R00959, EC 5.4.2.2). Catalysed by phosphoglucomutase: pgm (CNEO_3560).
* D-Glucose => alpha-D-Glucose 6-phosphate. Protein N(pi)-phospho-L-histidine + D-Glucose <=> Protein histidine + alpha-D-Glucose 6-phosphate (R02738, EC 2.7.1.199). Catalysed by sugar PTS system EIIA component: crr (CNEO_4533), CNEO_4645; maltose/glucose PTS system EIICB component: CNEO_4649; glucose PTS system EIICBA or EIICB component: CNEO_4534.
* Salicin => Salicin 6-phosphate. Protein N(pi)-phospho-L-histidine + Salicin <=> Protein histidine + Salicin 6-phosphate (R04394, EC 2.7.1.-). Catalysed by sugar PTS system EIIA component: crr, CNEO_4645.
* Salicin 6-phosphate => beta-D-Glucose 6-phosphate. Salicin 6-phosphate + H2O <=> Salicyl alcohol + beta-D-Glucose 6-phosphate (R05134, EC 3.2.1.86). Catalysed by 6-phospho-beta-glucosidase: CNEO_4231; 6-phospho-beta-glucosidase: bgl (CNEO_0432), bgl (CNEO_0665), gmuD (CNEO_0737), bgl (CNEO_0833), bgl (CNEO_0909), gmuD (CNEO_0972), bgl (CNEO_1661), CNEO_2339, bgl (CNEO_2495), bgl (CNEO_2631), CNEO_3096, bglC (CNEO_4110), bgl (CNEO_4123), bgl (CNEO_4224), bgl (CNEO_4229), bgl (CNEO_4285), bgl (CNEO_4306).
* Arbutin => Arbutin 6-phosphate. Protein N(pi)-phospho-L-histidine + Arbutin <=> Protein histidine + Arbutin 6-phosphate (R05132, EC 2.7.1.-). Catalysed by sugar PTS system EIIA component: crr, CNEO_4645.
* Arbutin 6-phosphate => beta-D-Glucose 6-phosphate. Arbutin 6-phosphate + H2O <=> Hydroquinone + beta-D-Glucose 6-phosphate (R05133, EC 3.2.1.86). Catalysed by 6-phospho-beta-glucosidase: CNEO_4231; 6-phospho-beta-glucosidase: bgl, gmuD, CNEO_2339, CNEO_3096, bglC.

Modules complete in this genome
* Glycolysis, core module involving three-carbon compounds (M00002)
* Glycolysis (Embden-Meyerhof pathway), glucose => pyruvate (M00001)
* Pyruvate oxidation, pyruvate => acetyl-CoA (M00307)
